MapMan bin: External stimuli response > pathogen > pattern-triggered immunity (PTI) network > bacterial elicitor response > protein kinase (BSK1)
Species: Gossypium hirsutum
Database: MapMan bin assignment (PLAZA 5.0)
Identifier: 26.9.1.1.2
Parent bin: External stimuli response > pathogen > pattern-triggered immunity (PTI) network > bacterial elicitor response

Genes assigned to this bin (7):
Gohir.A01G173300, Gohir.A02G083800, Gohir.A05G180300, Gohir.A12G034100, Gohir.D01G164900, Gohir.D05G183300, Gohir.D12G038400
